Organism: Campylobacter novaezeelandiae. Proteins placed by automatic annotation (unreviewed entries).

Sub-pathway: 1-deoxy-D-xylulose 5-phosphate from D-glyceraldehyde 3-phosphate and pyruvate
Step 1 of 1: 1-deoxy-D-xylulose-5-phosphate synthase (EC 2.2.1.7). Genes: dxs (DU473_02740, A0A4Q9JV21)
  D-glyceraldehyde 3-phosphate + pyruvate + H(+) = 1-deoxy-D-xylulose 5-phosphate + CO2 [RHEA:12605]

Pathway: 1-deoxy-D-xylulose 5-phosphate biosynthesis (metabolic intermediate biosynthesis) in Campylobacter novaezeelandiae.
